Organism: Hymenobacter coccineus. Proteins placed by automatic annotation (unreviewed entries).

Member: cysteine desulfurase (EC 2.8.1.7). Genes: iscS (BEN49_18220, A0A1G1TLW6)
  (sulfur carrier)-H + L-cysteine = (sulfur carrier)-SH + L-alanine [RHEA:43892]

Pathway: iron-sulfur cluster biosynthesis (cofactor biosynthesis) in Hymenobacter coccineus.
